Gut microbiome atlas model msp_0366: Vitamin B6 metabolism
Organism: unclassified Caecibacter (metagenomic species pangenome msp_0366)
8 reactions.
The model file names no subsystems; reactions are grouped by the subsystem or pathway that their identifiers have in BiGG, VMH, KEGG or MetaCyc, so a group may be only a fragment of its pathway.

1. ATP:pyridoxal 5'-phosphotransferase (rxn00124), EC 2.7.1.35
   ATP + Pyridoxal => ADP + Pyridoxal phosphate  (cytosol)

2. Pyridoxine:NADP+ 4-oxidoreductase (rxn01249), EC 1.1.1.65
   NADPH + H+ + Pyridoxal => NADP + Pyridoxol  (cytosol)

3. ATP:pyridoxal 5'-phosphotransferase (rxn01396), EC 2.7.1.35
   ATP + Pyridoxol => ADP + Pyridoxine phosphate  (cytosol)

4. ATP:pyridoxal 5'-phosphotransferase (rxn01807), EC 2.7.1.35
   ATP + PM => ADP + Pyridoxamine phosphate  (cytosol)

5. O-Phospho-4-hydroxy-L-threonine:2-oxoglutarate aminotransferase (rxn03445), EC 2.6.1.52
   2-Oxoglutarate + 4-(Phosphonooxy)-threonine <=> L-Glutamate + 2-Oxo-3-hydroxy-4-phosphobutanoate  (cytosol)

6. O-Phospho-4-hydroxy-L-threonine phospho-lyase (adding water) (rxn03446), EC 4.2.3.1
   H2O + 4-(Phosphonooxy)-threonine => Phosphate + H+ + 4-Hydroxy-L-threonine  (cytosol)

7. NAD-dependent threonine 4-phosphate dehydrogenase (rxn03951), EC 1.1.1.262
   NAD + 4-(Phosphonooxy)-threonine <=> NADH + H+ + 2-Amino-3-oxo-4-phosphonooxybutyrate  (cytosol)

8. rxn05116
   H+ + 2-Amino-3-oxo-4-phosphonooxybutyrate => CO2 + 3-Amino-2-oxopropyl phosphate  (cytosol)